Type VI secretion system in Nitrobacter hamburgensis X14

Genome GCF_000013885.1 (Alphaproteobacteria); 1 of 25 orthologous groups present.

- TssI, Type VI secretion system spike component VgrG/TssI (COG3501): NHAM_RS04255 (WP_011509398.1, 202 aa)
Not found in this genome: TssA (COG3515), TssB (COG3516), TssC (COG3517), TssD (COG3157), TssE (COG3518), TssF (COG3519), TssG (COG3520), TssJ (COG3521), TssK (COG3522), TssL (COG3455), TssM (COG3523), TssN (COG6047), TssO (COG6048), Fha1 (COG3456), PAAR (COG4104), TagF (COG3913), TagJ (COG4455), TagO (COG6040), Tai4 (COG6045), Tsi6 (COG6042), Tsi6 (COG6043), TsiV (COG6046), Tae4 (COG6044), VasL (COG6041)
